MapMan bin: Carbohydrate metabolism > starch metabolism > biosynthesis > plastidial phosphoglucose isomerase
Species: Physcomitrium patens
Database: MapMan bin assignment (MapMan store resource 542)
Identifier: 3.2.2.1
Parent bin: Carbohydrate metabolism > starch metabolism > biosynthesis

Genes assigned to this bin (2):
- pp3c16_3900v3.1
- pp3c27_3970v3.1
